Other glycan degradation - Serratia fonticola GS2
KEGG pathway sfg00511
Organism: Serratia fonticola GS2 (Prokaryotes > Bacteria > Enterobacteria > Serratia)
Projected from a reference pathway through KEGG orthologs, so not all of it need apply to this organism.
Class: Metabolism > Glycan biosynthesis and metabolism

## Genes
ebgA (AV650_14880): beta-galactosidase subunit alpha [K12111; EC 3.2.1.23]
ebgC (AV650_14875): beta-D-galactosidase [K12112]
AV650_06200: beta-N-acetylhexosaminidase [K12373; EC 3.2.1.52]
AV650_11080: beta-N-acetylhexosaminidase [K12373; EC 3.2.1.52]
